Organism: Eutrema salsugineum
Source: PlantRegMap
Method: promoter scan with the factor's binding motif, no further support

Genes with the motif in their promoter (369):
Thhalv10000090m.g, Thhalv10000123m.g, Thhalv10000174m.g, Thhalv10000193m.g, Thhalv10000257m.g, Thhalv10000346m.g, Thhalv10000370m.g, Thhalv10000507m.g, Thhalv10000627m.g, Thhalv10000662m.g, Thhalv10000748m.g, Thhalv10000828m.g, Thhalv10000886m.g, Thhalv10001037m.g, Thhalv10001105m.g, Thhalv10001232m.g, Thhalv10001269m.g, Thhalv10001676m.g, Thhalv10001772m.g, Thhalv10001815m.g, Thhalv10002036m.g, Thhalv10002057m.g, Thhalv10002197m.g, Thhalv10002201m.g, Thhalv10002203m.g,
Thhalv10002233m.g, Thhalv10002235m.g, Thhalv10002236m.g, Thhalv10002256m.g, Thhalv10002264m.g, Thhalv10002275m.g, Thhalv10002333m.g, Thhalv10002338m.g, Thhalv10002559m.g, Thhalv10002599m.g, Thhalv10002699m.g, Thhalv10002806m.g, Thhalv10002843m.g, Thhalv10002844m.g, Thhalv10002944m.g, Thhalv10003031m.g, Thhalv10003129m.g, Thhalv10003243m.g, Thhalv10003244m.g, Thhalv10003391m.g, Thhalv10003491m.g, Thhalv10003535m.g, Thhalv10003543m.g, Thhalv10003832m.g, Thhalv10003924m.g,
Thhalv10003965m.g, Thhalv10003989m.g, Thhalv10004059m.g, Thhalv10004205m.g, Thhalv10004505m.g, Thhalv10004512m.g, Thhalv10004729m.g, Thhalv10004758m.g, Thhalv10004797m.g, Thhalv10004888m.g, Thhalv10004995m.g, Thhalv10005066m.g, Thhalv10005070m.g, Thhalv10005174m.g, Thhalv10005241m.g, Thhalv10005275m.g, Thhalv10005279m.g, Thhalv10005315m.g, Thhalv10005320m.g, Thhalv10005445m.g, Thhalv10005472m.g, Thhalv10005586m.g, Thhalv10005598m.g, Thhalv10005608m.g, Thhalv10005660m.g,
Thhalv10005669m.g, Thhalv10005734m.g, Thhalv10005768m.g, Thhalv10005842m.g, Thhalv10005859m.g, Thhalv10005894m.g, Thhalv10006146m.g, Thhalv10006185m.g, Thhalv10006199m.g, Thhalv10006212m.g, Thhalv10006278m.g, Thhalv10006291m.g, Thhalv10006380m.g, Thhalv10006504m.g, Thhalv10006574m.g, Thhalv10006669m.g, Thhalv10006701m.g, Thhalv10006926m.g, Thhalv10006991m.g, Thhalv10007020m.g, Thhalv10007134m.g, Thhalv10007228m.g, Thhalv10007265m.g, Thhalv10007517m.g, Thhalv10007603m.g,
Thhalv10007608m.g, Thhalv10007717m.g, Thhalv10007728m.g, Thhalv10007918m.g, Thhalv10007967m.g, Thhalv10007969m.g, Thhalv10008023m.g, Thhalv10008095m.g, Thhalv10008214m.g, Thhalv10008246m.g, Thhalv10008304m.g, Thhalv10008363m.g, Thhalv10008370m.g, Thhalv10008483m.g, Thhalv10008506m.g, Thhalv10008516m.g, Thhalv10008540m.g, Thhalv10008590m.g, Thhalv10008668m.g, Thhalv10008753m.g, Thhalv10008756m.g, Thhalv10008763m.g, Thhalv10008829m.g, Thhalv10008840m.g, Thhalv10009087m.g,
Thhalv10009170m.g, Thhalv10009399m.g, Thhalv10009468m.g, Thhalv10009475m.g, Thhalv10009502m.g, Thhalv10009520m.g, Thhalv10009583m.g, Thhalv10009633m.g, Thhalv10009696m.g, Thhalv10009704m.g, Thhalv10009763m.g, Thhalv10009769m.g, Thhalv10009772m.g, Thhalv10009793m.g, Thhalv10009810m.g, Thhalv10009835m.g, Thhalv10009877m.g, Thhalv10009993m.g, Thhalv10010059m.g, Thhalv10010119m.g, Thhalv10010176m.g, Thhalv10010194m.g, Thhalv10010221m.g, Thhalv10010292m.g, Thhalv10010382m.g,
Thhalv10010388m.g, Thhalv10010443m.g, Thhalv10010522m.g, Thhalv10010594m.g, Thhalv10010641m.g, Thhalv10010670m.g, Thhalv10010672m.g, Thhalv10010701m.g, Thhalv10010729m.g, Thhalv10010911m.g, Thhalv10010975m.g, Thhalv10011023m.g, Thhalv10011199m.g, Thhalv10011567m.g, Thhalv10011740m.g, Thhalv10011812m.g, Thhalv10011914m.g, Thhalv10012140m.g, Thhalv10012184m.g, Thhalv10012288m.g, Thhalv10012296m.g, Thhalv10012339m.g, Thhalv10012358m.g, Thhalv10012387m.g, Thhalv10012394m.g,
Thhalv10012430m.g, Thhalv10012482m.g, Thhalv10012510m.g, Thhalv10012600m.g, Thhalv10012640m.g, Thhalv10012699m.g, Thhalv10012859m.g, Thhalv10012866m.g, Thhalv10012994m.g, Thhalv10013162m.g, Thhalv10013196m.g, Thhalv10013394m.g, Thhalv10013596m.g, Thhalv10013687m.g, Thhalv10013688m.g, Thhalv10013797m.g, Thhalv10013817m.g, Thhalv10013980m.g, Thhalv10014006m.g, Thhalv10014036m.g, Thhalv10014167m.g, Thhalv10014285m.g, Thhalv10014324m.g, Thhalv10014336m.g, Thhalv10014337m.g,
Thhalv10014368m.g, Thhalv10014452m.g, Thhalv10014539m.g, Thhalv10014654m.g, Thhalv10014846m.g, Thhalv10014925m.g, Thhalv10014941m.g, Thhalv10015128m.g, Thhalv10015267m.g, Thhalv10015334m.g, Thhalv10015341m.g, Thhalv10015534m.g, Thhalv10015576m.g, Thhalv10015599m.g, Thhalv10015654m.g, Thhalv10015851m.g, Thhalv10015877m.g, Thhalv10016052m.g, Thhalv10016126m.g, Thhalv10016128m.g, Thhalv10016224m.g, Thhalv10016344m.g, Thhalv10016506m.g, Thhalv10016611m.g, Thhalv10016750m.g,
Thhalv10016922m.g, Thhalv10017014m.g, Thhalv10017114m.g, Thhalv10017149m.g, Thhalv10017191m.g, Thhalv10017209m.g, Thhalv10017294m.g, Thhalv10017774m.g, Thhalv10017794m.g, Thhalv10017828m.g, Thhalv10017904m.g, Thhalv10017987m.g, Thhalv10017997m.g, Thhalv10018005m.g, Thhalv10018052m.g, Thhalv10018071m.g, Thhalv10018075m.g, Thhalv10018252m.g, Thhalv10018331m.g, Thhalv10018415m.g, Thhalv10018462m.g, Thhalv10018480m.g, Thhalv10018512m.g, Thhalv10018522m.g, Thhalv10018596m.g,
Thhalv10018657m.g, Thhalv10018806m.g, Thhalv10018922m.g, Thhalv10019026m.g, Thhalv10019131m.g, Thhalv10019154m.g, Thhalv10019223m.g, Thhalv10019340m.g, Thhalv10019416m.g, Thhalv10019520m.g, Thhalv10019524m.g, Thhalv10019549m.g, Thhalv10019591m.g, Thhalv10019607m.g, Thhalv10019612m.g, Thhalv10019629m.g, Thhalv10019684m.g, Thhalv10019718m.g, Thhalv10019783m.g, Thhalv10020007m.g, Thhalv10020009m.g, Thhalv10020148m.g, Thhalv10020167m.g, Thhalv10020240m.g, Thhalv10020321m.g,
Thhalv10020541m.g, Thhalv10020584m.g, Thhalv10020636m.g, Thhalv10020649m.g, Thhalv10020687m.g, Thhalv10020736m.g, Thhalv10020845m.g, Thhalv10020869m.g, Thhalv10020980m.g, Thhalv10021190m.g, Thhalv10021266m.g, Thhalv10021425m.g, Thhalv10021441m.g, Thhalv10021656m.g, Thhalv10021884m.g, Thhalv10021957m.g, Thhalv10022187m.g, Thhalv10022308m.g, Thhalv10022361m.g, Thhalv10022396m.g, Thhalv10022604m.g, Thhalv10022656m.g, Thhalv10022773m.g, Thhalv10023017m.g, Thhalv10023033m.g,
Thhalv10023037m.g, Thhalv10023104m.g, Thhalv10023138m.g, Thhalv10023193m.g, Thhalv10023199m.g, Thhalv10023452m.g, Thhalv10023934m.g, Thhalv10024063m.g, Thhalv10024086m.g, Thhalv10024106m.g, Thhalv10024154m.g, Thhalv10024189m.g, Thhalv10024229m.g, Thhalv10024345m.g, Thhalv10024427m.g, Thhalv10024536m.g, Thhalv10024641m.g, Thhalv10024660m.g, Thhalv10024704m.g, Thhalv10024735m.g, Thhalv10024754m.g, Thhalv10024763m.g, Thhalv10024769m.g, Thhalv10024809m.g, Thhalv10025659m.g,
Thhalv10025717m.g, Thhalv10025824m.g, Thhalv10025954m.g, Thhalv10025966m.g, Thhalv10025990m.g, Thhalv10026104m.g, Thhalv10026114m.g, Thhalv10026192m.g, Thhalv10026445m.g, Thhalv10026500m.g, Thhalv10026707m.g, Thhalv10026858m.g, Thhalv10026864m.g, Thhalv10026893m.g, Thhalv10026940m.g, Thhalv10026989m.g, Thhalv10026992m.g, Thhalv10027029m.g, Thhalv10027082m.g, Thhalv10027192m.g, Thhalv10027217m.g, Thhalv10027598m.g, Thhalv10027600m.g, Thhalv10027670m.g, Thhalv10027722m.g,
Thhalv10027905m.g, Thhalv10027934m.g, Thhalv10028069m.g, Thhalv10028329m.g, Thhalv10028534m.g, Thhalv10028618m.g, Thhalv10028728m.g, Thhalv10028736m.g, Thhalv10028886m.g, Thhalv10028894m.g, Thhalv10029021m.g, Thhalv10029052m.g, Thhalv10029226m.g, Thhalv10029285m.g, Thhalv10029293m.g, Thhalv10029307m.g, Thhalv10029322m.g, Thhalv10029441m.g, Thhalv10029473m.g

Regulon: Thhalv10027860m.g targets
